A KEGG organism pathway
Organism: Aliarcobacter cryaerophilus (Prokaryotes > Bacteria > Campylobacterota > Aliarcobacter)
The steps and any description are KEGG's general ones. This genome's genes are matched to them by orthology.

[Reaction sequence 1]
1) Oxaloacetate => Phosphoenolpyruvate. ATP + Oxaloacetate <=> ADP + Phosphoenolpyruvate + CO2 (R00341, EC 4.1.1.49). Catalysed by phosphoenolpyruvate carboxykinase (ATP): pckA (ACRYA_1100).
2) Phosphoenolpyruvate <=> 2-Phospho-D-glycerate. 2-Phospho-D-glycerate <=> Phosphoenolpyruvate + H2O (R00658, EC 4.2.1.11). Catalysed by enolase 1/2/3: eno (ACRYA_0293).
3) 2-Phospho-D-glycerate <=> 3-Phospho-D-glycerate (R01518, EC 5.4.2.12). Catalysed by 2,3-bisphosphoglycerate-independent phosphoglycerate mutase: pgm (ACRYA_0426).
4) 3-Phospho-D-glycerate <=> 3-Phospho-D-glyceroyl phosphate. ATP + 3-Phospho-D-glycerate <=> ADP + 3-Phospho-D-glyceroyl phosphate (R01512, EC 2.7.2.3). Catalysed by phosphoglycerate kinase: pgk (ACRYA_1739).
5) 3-Phospho-D-glyceroyl phosphate <=> D-Glyceraldehyde 3-phosphate. D-Glyceraldehyde 3-phosphate + Orthophosphate + NAD+ <=> 3-Phospho-D-glyceroyl phosphate + NADH + H+ (R01061, EC 1.2.1.12). Catalysed by glyceraldehyde 3-phosphate dehydrogenase (phosphorylating): gapA (ACRYA_1738), ACRYA_1923.
6) D-Glyceraldehyde 3-phosphate <=> Glycerone phosphate (R01015, EC 5.3.1.1). Catalysed by triosephosphate isomerase (TIM): tpiA (ACRYA_1740).
7) Glycerone phosphate + D-Glyceraldehyde 3-phosphate <=> D-Fructose 1,6-bisphosphate. D-Fructose 1,6-bisphosphate <=> Glycerone phosphate + D-Glyceraldehyde 3-phosphate (R01068, EC 4.1.2.13). Catalysed by fructose-bisphosphate aldolase, class II: fbaA (ACRYA_0248).
8) D-Fructose 1,6-bisphosphate => D-Fructose 6-phosphate. D-Fructose 1,6-bisphosphate + H2O <=> D-Fructose 6-phosphate + Orthophosphate (R00762, EC 3.1.3.11). Catalysed by fructose-1,6-bisphosphatase I: fbp (ACRYA_1095).

[Reaction sequence 2]
1) Pyruvate + Thiamin diphosphate => 2-(alpha-Hydroxyethyl)thiamine diphosphate. Pyruvate + Thiamin diphosphate <=> 2-(alpha-Hydroxyethyl)thiamine diphosphate + CO2 (R00014, EC 1.2.4.1). Catalysed by pyruvate dehydrogenase E1 component: aceE (ACRYA_0726).
2) 2-(alpha-Hydroxyethyl)thiamine diphosphate + Enzyme N6-(lipoyl)lysine <=> [Dihydrolipoyllysine-residue acetyltransferase] S-acetyldihydrolipoyllysine + Thiamin diphosphate (R03270, EC 1.2.4.1). Catalysed by pyruvate dehydrogenase E1 component: aceE.
3) [Dihydrolipoyllysine-residue acetyltransferase] S-acetyldihydrolipoyllysine <=> Acetyl-CoA + Enzyme N6-(dihydrolipoyl)lysine. Acetyl-CoA + Enzyme N6-(dihydrolipoyl)lysine <=> CoA + [Dihydrolipoyllysine-residue acetyltransferase] S-acetyldihydrolipoyllysine (R02569, EC 2.3.1.12). Catalysed by pyruvate dehydrogenase E2 component (dihydrolipoyllysine-residue acetyltransferase): aceF (ACRYA_0725).
* Alternative to steps 1-3: Pyruvate => Acetyl-CoA. Pyruvate + CoA + NAD+ <=> Acetyl-CoA + CO2 + NADH + H+ (R00209, EC 1.2.1.104). Catalysed by pyruvate dehydrogenase E1 component: aceE; dihydrolipoyl dehydrogenase: lpdA (ACRYA_0724); pyruvate dehydrogenase E2 component (dihydrolipoyllysine-residue acetyltransferase): aceF. Alternatively: 2 Reduced ferredoxin + Acetyl-CoA + CO2 + 2 H+ <=> 2 Oxidized ferredoxin + Pyruvate + CoA (R01196, EC 1.2.7.11). Catalysed by 2-oxoglutarate/2-oxoacid ferredoxin oxidoreductase subunit alpha: oorA (ACRYA_1073); 2-oxoglutarate/2-oxoacid ferredoxin oxidoreductase subunit beta: oorB (ACRYA_1074).
4) Enzyme N6-(dihydrolipoyl)lysine <=> Enzyme N6-(lipoyl)lysine. Enzyme N6-(dihydrolipoyl)lysine + NAD+ <=> Enzyme N6-(lipoyl)lysine + NADH + H+ (R07618, EC 1.8.1.4). Catalysed by dihydrolipoyl dehydrogenase: lpdA.

[Reaction sequence 3 (genes listed for only part of it)]
1) alpha-D-Glucose => alpha-D-Glucose 6-phosphate. Reaction R01786 or R02189 or R09085. No gene is listed for this step.
2) alpha-D-Glucose 6-phosphate <=> D-Fructose 6-phosphate (R13199, EC 5.3.1.9). Catalysed by glucose-6-phosphate isomerase: pgi (ACRYA_0785).
3) D-Fructose 6-phosphate => D-Fructose 1,6-bisphosphate. Reaction R00756 or R05805. No gene is listed for this step.
4) D-Fructose 1,6-bisphosphate <=> Glycerone phosphate + D-Glyceraldehyde 3-phosphate. Reaction R01068 (fbaA), as in step 7 of reaction sequence 1.
5) Glycerone phosphate <=> D-Glyceraldehyde 3-phosphate. Reaction R01015 (tpiA), as in step 6 of reaction sequence 1.
6) D-Glyceraldehyde 3-phosphate <=> 3-Phospho-D-glyceroyl phosphate. Reaction R01061 (gapA, ACRYA_1923), as in step 5 of reaction sequence 1.
7) 3-Phospho-D-glyceroyl phosphate <=> 3-Phospho-D-glycerate. Reaction R01512 (pgk), as in step 4 of reaction sequence 1.
8) 3-Phospho-D-glycerate <=> 2-Phospho-D-glycerate. Reaction R01518 (pgm), as in step 3 of reaction sequence 1.
9) 2-Phospho-D-glycerate <=> Phosphoenolpyruvate. Reaction R00658 (eno), as in step 2 of reaction sequence 1.
10) Phosphoenolpyruvate => Pyruvate. ATP + Pyruvate <=> ADP + Phosphoenolpyruvate (R00200, EC 2.7.1.40). Catalysed by pyruvate kinase: pykF (ACRYA_1768).

[Further reactions]
* alpha-D-Glucose 6-phosphate <=> beta-D-Glucose 6-phosphate (R02739, EC 5.3.1.9). Catalysed by glucose-6-phosphate isomerase: pgi.
* alpha-D-Glucose 6-phosphate <=> beta-D-Fructose 6-phosphate (R02740, EC 5.3.1.9). Catalysed by glucose-6-phosphate isomerase: pgi.
* Acetate => Acetyl-CoA. ATP + Acetate + CoA <=> AMP + Diphosphate + Acetyl-CoA (R00235, EC 6.2.1.1). Catalysed by acetyl-CoA synthetase: ACRYA_0278.
* Acetaldehyde <=> Acetate. Acetaldehyde + NADP+ + H2O <=> Acetate + NADPH + H+ (R00711, EC 1.2.1.-). Catalysed by aldehyde dehydrogenase: aldB (ACRYA_0377).
* D-Glucose 1-phosphate <=> alpha-D-Glucose 6-phosphate (R00959, EC 5.4.2.2). Catalysed by phosphomannomutase / phosphoglucomutase: ACRYA_0787.

This pathway is Glycolysis / Gluconeogenesis - Aliarcobacter cryaerophilus.
KEGG pathway acre00010
Class: Metabolism > Carbohydrate metabolism

[Modules complete in this genome]
* Glycolysis, core module involving three-carbon compounds (M00002)
* Gluconeogenesis, oxaloacetate => fructose-6P (M00003)
* Pyruvate oxidation, pyruvate => acetyl-CoA (M00307)
